One subsystem of EMBL GEMs Marinactinospora thermotolerans DSM 45154, a genome-scale metabolic model of Marinactinospora thermotolerans DSM 45154: 3 reactions and 1 gene.
The model file names no subsystems; reactions are grouped by the subsystem or pathway that their identifiers have in BiGG, VMH, KEGG or MetaCyc, so a group may be only a fragment of its pathway.

reaction | equation | compartment | EC | gene rule | PMID
Galactose 1 phosphate uridylyltransferase | Alpha-D-Galactose 1-phosphate + H+ + UTP ⇌ Diphosphate + UDPgalactose | cytosol | 2.7.7.64 | WP_078761690.1 | -
Beta-glucuronidase (tryptophanyl) | H2O + Tryptophanyl-beta-D-glucuronide → D-Glucuronate + H+ + L-Tryptophan | cytosol | - | - | -
Glucuronosyltransferase (tryptophanyl) | L-Tryptophan + UDP-D-glucuronate ⇌ UDP + Tryptophanyl-beta-D-glucuronide | cytosol | - | - | -

Subsystem: Galactose metabolism